Transferases: transferring aldehyde or ketonic groups (EC 2.2) in the metabolic network rhea_RHORT of Rhodospirillum rubrum (strain ATCC 11170 / ATH 1.1.1 / DSM 467 / LMG 4362 / NCIMB 8255 / S1)

- transaldolase: beta-D-fructose 6-phosphate + D-erythrose 4-phosphate <=> D-glyceraldehyde 3-phosphate + D-sedoheptulose 7-phosphate [generic compartment 1]. Genes: Rru_A1357. EC 2.2.1.2
- 1-deoxy-D-xylulose-5-phosphate synthase: D-glyceraldehyde 3-phosphate + H(+) + pyruvate <=> CO2 + 1-deoxy-D-xylulose 5-phosphate [generic compartment 1]. Genes: Rru_A0054 or Rru_A2619. EC 2.2.1.7
